Menaquinone biosynthesis in Cellulomonas marina

Class: Quinol/quinone metabolism. Proteins placed by automatic annotation (unreviewed entries).

Sub-pathway: menaquinol from 1,4-dihydroxy-2-naphthoate
Step 1 of 2: 1,4-dihydroxy-2-naphthoate polyprenyltransferase (EC 2.5.1.74). Genes: menA (SAMN05421867_10588, A0A1I0XIU5)
  an all-trans-polyprenyl diphosphate + 1,4-dihydroxy-2-naphthoate + H(+) = a 2-demethylmenaquinol + CO2 + diphosphate [RHEA:26478]
Step 2 of 2: demethylmenaquinone methyltransferase (EC 2.1.1.163). Genes: menG (SAMN05421867_10598, A0A1I0XJA1)
  a 2-demethylmenaquinol + S-adenosyl-L-methionine = a menaquinol + S-adenosyl-L-homocysteine + H(+) [RHEA:42640]

Not placed at a step:
Member: o-succinylbenzoate synthase (EC 4.2.1.113). Genes: menC (SAMN05421867_10592, A0A1I0XJU3)
  (1R,6R)-6-hydroxy-2-succinyl-cyclohexa-2,4-diene-1-carboxylate = 2-succinylbenzoate + H2O [RHEA:10196]
Member: 2-succinyl-5-enolpyruvyl-6-hydroxy-3-cyclohexene-1-carboxylic-acid synthase (EC 2.2.1.9). Genes: menD (SAMN05421867_10593, A0A1I0XJB0)
  isochorismate + 2-oxoglutarate + H(+) = 5-enolpyruvoyl-6-hydroxy-2-succinyl-cyclohex-3-ene-1-carboxylate + CO2 [RHEA:25593]
Member: 1,4-dihydroxy-2-naphthoyl-CoA synthase (EC 4.1.3.36). Genes: menB (SAMN05421867_10591, A0A1I0XKK9)
  2-succinylbenzoyl-CoA + H(+) = 1,4-dihydroxy-2-naphthoyl-CoA + H2O [RHEA:26562]
Other members. Genes: SAMN05421867_109160 (A0A1I0Z4S3)
